Organism: Rosa multiflora
Source: RmultifloraCyc enzyme list, placed on PMN pathways by enzyme name (computationally predicted pathway/genome database)

Steps:
1. ammonium + L-glutamate + ATP => H+ + L-glutamine + ADP + phosphate (EC 6.3.1.2)
   enzyme: glutamine synthetase, encoded by RMU_SC0014162.1_G000003, RMU_SC0015729.1_G000003, RMU_SC0005567.1_G000001, RMU_SC0005646.1_G000003, RMU_SC0019011.1_G000005, RMU_SC0033462.1_G000001, RMU_SC0041925.1_G000001, RMU_CO8274529.1_G000001, RMU_SC0011919.1_G000005, RMU_SSC0000144.1_G000004, RMU_SC0005264.1_G000001, RMU_CO8447425.1_G000001

Genes (12): RMU_SC0014162.1_G000003, RMU_SC0015729.1_G000003, RMU_SC0005567.1_G000001, RMU_SC0005646.1_G000003, RMU_SC0019011.1_G000005, RMU_SC0033462.1_G000001, RMU_SC0041925.1_G000001, RMU_CO8274529.1_G000001, RMU_SC0011919.1_G000005, RMU_SSC0000144.1_G000004, RMU_SC0005264.1_G000001, RMU_CO8447425.1_G000001

The pathway described above is: L-glutamine biosynthesis I

Identifier: GLNSYN-PWY
Synonyms: L-glutamine - L-glutamate pathway
Pathway class: Ammonia Assimilation; L-glutamine Biosynthesis
Part of: ammonia assimilation cycle I
Linked pathways: L-glutamate -> L-glutamate Biosynthesis
Evidence in the reference record: experimental

Summary (from the reference record of this pathway):
In addition to be a building block for protein synthesis, glutamine, along with glutamate, asparagine, and aspartate are used to transport nitrogen through out the plant, and they represent 70% total free amino acids in Arabidopsis. Nitrogen is first assimilated from the soil into glutamine and glutamate via glutamine synthetase and glutamate synthase, and later into aspartate and asparagine via aspartate aminotransferase and asparagine synthetase. Plants have two types of glutamine synthetase isoenzymes: one located in the cytosol (GS1) and the other in the chloroplast (GS2). The Arabidopsis GS1 is encoded by a small family of five genes, whereas GS2 is encoded by a single gene. GS1 is the major form of glutamine synthetase detected in the root. In leaves, both GS1 and GS2 are abundant. GS1 is induced by sucrose. GS2 is induced by light (indeed phytochrome) and sucrose. The sucrose-inductions of GS1 and GS2 are at both mRNA and enzyme activity levels. In contrast, amino acids (aspartate, asparagine, glutamate and glutamine) were shown to have an antagonistic effect on the sucrose-induction of GS1 and GS2. Thus, the metabolic regulation of GS1 and GS2 in plant is controlled by the relative ratio of carbon versus nitrogen[PMID 10482686].
